Proteasome - Natronomonas halophila
KEGG pathway nho03050
Organism: Natronomonas halophila (Prokaryotes > Archaea > Methanobacteriota > Natronomonas)
Genes are placed on KEGG's reference pathway by orthology. The organism may not use every step.
Only part of this genome's gene assignments is listed here.
Class: Genetic Information Processing > Folding, sorting and degradation

[Genes]
HWV23_13225: proteasome-activating nucleotidase [K03420]
psmA (HWV23_01640): proteasome alpha subunit [K03432; EC 3.4.25.1]
psmA (HWV23_15300): proteasome alpha subunit [K03432; EC 3.4.25.1]
psmB (HWV23_15305): proteasome beta subunit [K03433; EC 3.4.25.1]
psmB (HWV23_16555): proteasome beta subunit [K03433; EC 3.4.25.1]
